# Carbon fixation in photosynthetic organisms - Actinoplanes sp. SE50
KEGG pathway acts00710
Organism: Actinoplanes sp. SE50 (Prokaryotes > Bacteria > Actinomycetota > Actinoplanes)
Derived from the reference map by orthology, which does not show that the pathway is active here.
Class: Metabolism > Energy metabolism

[CAM (Crassulacean acid metabolism), dark (module M00168, complete in this genome)]
1) Phosphoenolpyruvate + CO2 => Oxaloacetate. Orthophosphate + Oxaloacetate <=> H2O + Phosphoenolpyruvate + CO2 (R00345, EC 4.1.1.31). Catalysed by phosphoenolpyruvate carboxylase: ACWT_0808.
2) Oxaloacetate => (S)-Malate. (S)-Malate + NAD+ <=> Oxaloacetate + NADH + H+ (R00342, EC 1.1.1.37). Catalysed by malate dehydrogenase: ACWT_2255.

[Reductive pentose phosphate cycle (Calvin cycle) (module M00165, partly present)]
1) CO2 + D-Ribulose 1,5-bisphosphate => 3-Phospho-D-glycerate. Reaction R00024. No gene is listed for this step.
2) 3-Phospho-D-glycerate => 3-Phospho-D-glyceroyl phosphate. ATP + 3-Phospho-D-glycerate <=> ADP + 3-Phospho-D-glyceroyl phosphate (R01512, EC 2.7.2.3). Catalysed by phosphoglycerate kinase: ACWT_1733.
3) 3-Phospho-D-glyceroyl phosphate => D-Glyceraldehyde 3-phosphate. D-Glyceraldehyde 3-phosphate + Orthophosphate + NAD+ <=> 3-Phospho-D-glyceroyl phosphate + NADH + H+ (R01061, EC 1.2.1.12). Catalysed by glyceraldehyde 3-phosphate dehydrogenase (phosphorylating): ACWT_1432, ACWT_1732, ACWT_5237.
4) D-Glyceraldehyde 3-phosphate <=> Glycerone phosphate (R01015, EC 5.3.1.1). Catalysed by triosephosphate isomerase (TIM): ACWT_1734.
5) D-Glyceraldehyde 3-phosphate + Glycerone phosphate => D-Fructose 1,6-bisphosphate. D-Fructose 1,6-bisphosphate <=> Glycerone phosphate + D-Glyceraldehyde 3-phosphate (R01068, EC 4.1.2.13). Catalysed by fructose-bisphosphate aldolase, class II: ACWT_0103.
6) D-Fructose 1,6-bisphosphate => D-Fructose 6-phosphate. D-Fructose 1,6-bisphosphate + H2O <=> D-Fructose 6-phosphate + Orthophosphate (R00762, EC 3.1.3.11). Catalysed by fructose-1,6-bisphosphatase II: ACWT_7574.
7) D-Fructose 6-phosphate + D-Glyceraldehyde 3-phosphate <=> D-Erythrose 4-phosphate + D-Xylulose 5-phosphate (R01067, EC 2.2.1.1). Catalysed by transketolase: ACWT_1743, ACWT_7357, ACWT_7358, ACWT_8130.
8) D-Erythrose 4-phosphate + Glycerone phosphate => Sedoheptulose 1,7-bisphosphate. Sedoheptulose 1,7-bisphosphate <=> Glycerone phosphate + D-Erythrose 4-phosphate (R01829, EC 4.1.2.13). Catalysed by fructose-bisphosphate aldolase, class II: ACWT_0103.
9) From the product of step 7: D-Erythrose 4-phosphate + D-Fructose 6-phosphate => Sedoheptulose 7-phosphate + D-Glyceraldehyde 3-phosphate. Sedoheptulose 7-phosphate + D-Glyceraldehyde 3-phosphate <=> D-Erythrose 4-phosphate + D-Fructose 6-phosphate (R08575, EC 2.2.1.2). Catalysed by transaldolase: ACWT_1742.
10) From the product of step 8: Sedoheptulose 1,7-bisphosphate => Sedoheptulose 7-phosphate. Reaction R01845. No gene is listed for this step.
11) Sedoheptulose 7-phosphate + D-Glyceraldehyde 3-phosphate <=> D-Ribose 5-phosphate + D-Xylulose 5-phosphate (R01641, EC 2.2.1.1). Catalysed by transketolase: ACWT_1743, ACWT_7357, ACWT_7358, ACWT_8130.
12) D-Ribose 5-phosphate <=> D-Ribulose 5-phosphate (R01056, EC 5.3.1.6). Catalysed by ribose 5-phosphate isomerase A: ACWT_1208.
13) From the product of step 11: D-Xylulose 5-phosphate => D-Ribulose 5-phosphate. D-Ribulose 5-phosphate <=> D-Xylulose 5-phosphate (R01529, EC 5.1.3.1). Catalysed by ribulose-phosphate 3-epimerase: ACWT_6328.
14) D-Ribulose 5-phosphate => D-Ribulose 1,5-bisphosphate. Reaction R01523. No gene is listed for this step.

[Further reactions]
- Pyruvate => Phosphoenolpyruvate. ATP + Pyruvate + Orthophosphate <=> AMP + Phosphoenolpyruvate + Diphosphate (R00206, EC 2.7.9.1). Catalysed by pyruvate, orthophosphate dikinase: ACWT_2471.

[Modules complete in this genome]
- CAM (Crassulacean acid metabolism), dark (M00168)
